Protein biosynthesis > translation elongation > eEF1 aminoacyl-tRNA binding factor activity
Cucumis sativus L., MapMan bin assignment (PLAZA 5.0)

Identifier: 17.5.1
Parent bin: Protein biosynthesis > translation elongation
Child terms with annotated genes: Protein biosynthesis > translation elongation > eEF1 aminoacyl-tRNA binding factor activity > aminoacyl-tRNA binding factor (eEF1A) (5); Protein biosynthesis > translation elongation > eEF1 aminoacyl-tRNA binding factor activity > eEF1B eEF1A-GDP-recycling complex (4)

Protein biosynthesis > translation elongation > eEF1 aminoacyl-tRNA binding factor activity > aminoacyl-tRNA binding factor (eEF1A) (5):
CsaV3_5G025900, CsaV3_2G011610, CsaV3_5G025930, CsaV3_6G021670, CsaV3_5G025920

Protein biosynthesis > translation elongation > eEF1 aminoacyl-tRNA binding factor activity > eEF1B eEF1A-GDP-recycling complex (4):
CsaV3_1G009580, CsaV3_3G006520, CsaV3_3G006530, CsaV3_6G002420
